Organism: Rattus norvegicus (translated from human by orthology)

Regulation collected from pathway and interaction resources:
1. Egf activates [this gene product] [BEL-Large-Corpus, Wang; PMID 17081983]
2. Signalling regulators without a cited paper, each activates [this gene product]: A0A8I5Y5L2, Capn1, Capn2, Capns1, Casp3, Casp7, Diaph1, Egfr, Ezr, Gsn, Pfn1, Prkca, Rhoa [Wang]
3. Signalling regulators without a cited paper, each inhibits [this gene product]: Cast, Prkacb, Prkar1a, Prkar1b, Prkar2a, Prkar2b [Wang]
4. Sp1 (Transcription factor Sp1) induces transcription of [this gene product] [ExTRI, NTNU.Curated, TFactS, TRRUST, DoRothEA confidence D; PMID 12519763, 15220343, 17141338]
5. Sp3 induces transcription of [this gene product] [ExTRI, NTNU.Curated, TFactS, TRRUST, DoRothEA confidence D; PMID 12519763, 15220343, 17141338]
6. A0A8I5ZW83 induces transcription of [this gene product] [ExTRI, NTNU.Curated, TRRUST, DoRothEA confidence D; PMID 14634001, 17141338]
7. A6JFJ9 induces transcription of [this gene product] [ExTRI, GEREDB, NTNU.Curated; PMID 15220343, 19052383]
8. A6K6G8 induces transcription of [this gene product] [ExTRI, GEREDB, NTNU.Curated; PMID 15220343]
9. E2f4 regulates transcription of [this gene product] [HTRIdb; PMID 17531812]
10. Klf5 induces transcription of [this gene product] [ExTRI, NTNU.Curated; PMID 14634001]
11. Klf6 (Krueppel-like factor 6) induces transcription of [this gene product] [ExTRI, GEREDB, NTNU.Curated, TRRUST, DoRothEA confidence D; PMID 17141338]
12. Yy1 induces transcription of [this gene product] [TFactS; PMID 12519763]
13. Binding partners, no direction known: A6IB94 [BioGRID, HINT, HPRD, SPIKE; PMID 10934193, 9006922, 16713569]; Hspg2 [HPRD, SPIKE; PMID 9688542, 16713569]; Lamb1 [Cui2007, NetPath, Wang; PMID 7721947]; Lamc1 [NetPath, Wang; PMID 7721947]

Target: Lama1
Identifier: D4A409